Protein homeostasis > proteolysis > serine-type peptidase activities > S28-class serine carboxypeptidase
Avicennia marina, MapMan bin assignment (PLAZA 5.0)

Identifier: 19.4.2.7
Parent bin: Protein homeostasis > proteolysis > serine-type peptidase activities

Genes assigned to this bin (8):
- MSTRG.19284
- MSTRG.3487
- MSTRG.23285
- MSTRG.17747
- MSTRG.17748
- MSTRG.6104
- MSTRG.17746
- MSTRG.3488
